Lipid IV(A) biosynthesis in Thermodesulfatator indicus DSM 15286

Class: Glycolipid biosynthesis. Proteins placed by automatic annotation (unreviewed entries).

Sub-pathway: lipid IV(A) from (3R)-3-hydroxytetradecanoyl-[acyl-carrier-protein] and UDP-N-acetyl-alpha-D-glucosamine
Step 2 of 6: UDP-3-O-acyl-N-acetylglucosamine deacetylase (EC 3.5.1.108). Genes: lpxC (Thein_0988, F8ADI6)
  a UDP-3-O-[(3R)-3-hydroxyacyl]-N-acetyl-alpha-D-glucosamine + H2O = a UDP-3-O-[(3R)-3-hydroxyacyl]-alpha-D-glucosamine + acetate [RHEA:67816]
Step 6 of 6: tetraacyldisaccharide 4'-kinase (EC 2.7.1.130). Genes: lpxK (Thein_1679, F8AB81)
  a lipid A disaccharide + ATP = a lipid IVA + ADP + H(+) [RHEA:67840]
